A KEGG organism pathway
Organism: Rhizobium acidisoli (Prokaryotes > Bacteria > Alphaproteobacteria > Rhizobium)
Derived from the reference map by orthology, which does not show that the pathway is active here.

Reaction sequence 1 (genes listed for only part of it)
1) GTP => Formamidopyrimidine nucleoside triphosphate. GTP + H2O <=> Formamidopyrimidine nucleoside triphosphate (R00428, EC 3.5.4.16). Catalysed by GTP cyclohydrolase IA: folE (CO657_09285).
2) Formamidopyrimidine nucleoside triphosphate => 2,5-Diaminopyrimidine nucleoside triphosphate. Formamidopyrimidine nucleoside triphosphate + H2O <=> 2,5-Diaminopyrimidine nucleoside triphosphate + Formate (R05046, EC 3.5.4.16). Catalysed by GTP cyclohydrolase IA: folE.
3) 2,5-Diaminopyrimidine nucleoside triphosphate <=> 2,5-Diamino-6-(5'-triphosphoryl-3',4'-trihydroxy-2'-oxopentyl)-amino-4-oxopyrimidine (R05048, EC 3.5.4.16). Catalysed by GTP cyclohydrolase IA: folE.
4) 2,5-Diamino-6-(5'-triphosphoryl-3',4'-trihydroxy-2'-oxopentyl)-amino-4-oxopyrimidine => 7,8-Dihydroneopterin 3'-triphosphate. 7,8-Dihydroneopterin 3'-triphosphate + H2O <=> 2,5-Diamino-6-(5'-triphosphoryl-3',4'-trihydroxy-2'-oxopentyl)-amino-4-oxopyrimidine (R04639, EC 3.5.4.16). Catalysed by GTP cyclohydrolase IA: folE.
5) 7,8-Dihydroneopterin 3'-triphosphate => Dihydroneopterin phosphate. 7,8-Dihydroneopterin 3'-triphosphate + H2O <=> Dihydroneopterin phosphate + Diphosphate (R04638, EC 3.6.1.67). Catalysed by dihydroneopterin triphosphate diphosphatase: CO657_28485.
6) Dihydroneopterin phosphate => 7,8-Dihydroneopterin. Reaction R04621. No gene is listed for this step.
  Alternative to steps 5-6: 7,8-Dihydroneopterin 3'-triphosphate => 7,8-Dihydroneopterin. 7,8-Dihydroneopterin 3'-triphosphate + 3 H2O <=> 7,8-Dihydroneopterin + 3 Orthophosphate (R04620, EC 3.1.3.1). Catalysed by alkaline phosphatase: CO657_20075; alkaline phosphatase D: CO657_08865.
7) 7,8-Dihydroneopterin => 6-(Hydroxymethyl)-7,8-dihydropterin. 7,8-Dihydroneopterin <=> Glycolaldehyde + 6-(Hydroxymethyl)-7,8-dihydropterin (R03504, EC 4.1.2.25). Catalysed by 7,8-dihydroneopterin aldolase/epimerase/oxygenase: folB (CO657_09895).
8) 6-(Hydroxymethyl)-7,8-dihydropterin => 6-Hydroxymethyl-7,8-dihydropterin diphosphate. ATP + 6-(Hydroxymethyl)-7,8-dihydropterin <=> AMP + 6-Hydroxymethyl-7,8-dihydropterin diphosphate (R03503, EC 2.7.6.3). Catalysed by 2-amino-4-hydroxy-6-hydroxymethyldihydropteridine diphosphokinase: folK (CO657_09890).
9) From the product of step 7: 6-(Hydroxymethyl)-7,8-dihydropterin => Dihydropteroate. 6-(Hydroxymethyl)-7,8-dihydropterin + 4-Aminobenzoate <=> Dihydropteroate + H2O (R03066, EC 2.5.1.15). Catalysed by dihydropteroate synthase: folP (CO657_09900).
10) From the product of step 8: 6-Hydroxymethyl-7,8-dihydropterin diphosphate => Dihydropteroate. 6-Hydroxymethyl-7,8-dihydropterin diphosphate + 4-Aminobenzoate <=> Diphosphate + Dihydropteroate (R03067, EC 2.5.1.15). Catalysed by dihydropteroate synthase: folP.
11) Dihydropteroate => Dihydrofolate. ATP + Dihydropteroate + L-Glutamate <=> ADP + Orthophosphate + Dihydrofolate (R02237, EC 6.3.2.12, 6.3.2.17). Catalysed by dihydrofolate synthase / folylpolyglutamate synthase: CO657_20345.
12) Dihydrofolate <=> Tetrahydrofolate. Tetrahydrofolate + NAD+ <=> Dihydrofolate + NADH + H+ (R00936, EC 1.5.1.3). Catalysed by dihydrofolate reductase: CO657_12875. Alternatively: Tetrahydrofolate + NADP+ <=> Dihydrofolate + NADPH + H+ (R00939, EC 1.5.1.3). Catalysed by dihydrofolate reductase: CO657_12875.

Reaction sequence 2
1) GTP => Formamidopyrimidine nucleoside triphosphate. Reaction R00428 (folE), as in step 1 of reaction sequence 1.
2) Formamidopyrimidine nucleoside triphosphate => 2,5-Diaminopyrimidine nucleoside triphosphate. Reaction R05046 (folE), as in step 2 of reaction sequence 1.
3) 2,5-Diaminopyrimidine nucleoside triphosphate => 2,5-Diamino-6-(5'-triphosphoryl-3',4'-trihydroxy-2'-oxopentyl)-amino-4-oxopyrimidine. Reaction R05048 (folE), as in step 3 of reaction sequence 1.
4) 2,5-Diamino-6-(5'-triphosphoryl-3',4'-trihydroxy-2'-oxopentyl)-amino-4-oxopyrimidine => 7,8-Dihydroneopterin 3'-triphosphate. Reaction R04639 (folE), as in step 4 of reaction sequence 1.
5) 7,8-Dihydroneopterin 3'-triphosphate => 6-Carboxy-5,6,7,8-tetrahydropterin. 7,8-Dihydroneopterin 3'-triphosphate + H2O <=> 6-Carboxy-5,6,7,8-tetrahydropterin + Acetaldehyde + Triphosphate (R09959, EC 4.1.2.50). Catalysed by 6-pyruvoyltetrahydropterin/6-carboxytetrahydropterin synthase: queD (CO657_17945).
6) 6-Carboxy-5,6,7,8-tetrahydropterin => 7-Carboxy-7-carbaguanine. 6-Carboxy-5,6,7,8-tetrahydropterin <=> 7-Carboxy-7-carbaguanine + Ammonia (R10002, EC 4.3.99.3). Catalysed by 7-carboxy-7-deazaguanine synthase: queE (CO657_17950).
7) 7-Carboxy-7-carbaguanine => 7-Cyano-7-carbaguanine. 2 ATP + Ammonia + 7-Carboxy-7-carbaguanine <=> 2 AMP + 2 Diphosphate + 7-Cyano-7-carbaguanine (R09978, EC 6.3.4.20). Catalysed by 7-cyano-7-deazaguanine synthase: queC (CO657_17940).
8) 7-Cyano-7-carbaguanine => 7-Aminomethyl-7-carbaguanine. 7-Aminomethyl-7-carbaguanine + 2 NADP+ <=> 7-Cyano-7-carbaguanine + 2 NADPH + 2 H+ (R07605, EC 1.7.1.13). Catalysed by 7-cyano-7-deazaguanine reductase: queF (CO657_14355).

Reaction sequence 3
1) GTP => (8S)-3',8-Cyclo-7,8-dihydroguanosine 5'-triphosphate. GTP + S-Adenosyl-L-methionine + Reduced acceptor <=> (8S)-3',8-Cyclo-7,8-dihydroguanosine 5'-triphosphate + 5'-Deoxyadenosine + L-Methionine + Acceptor (R09394, EC 4.1.99.22). Catalysed by GTP 3',8-cyclase: moaA (CO657_10180).
2) (8S)-3',8-Cyclo-7,8-dihydroguanosine 5'-triphosphate => Precursor Z. (8S)-3',8-Cyclo-7,8-dihydroguanosine 5'-triphosphate + H2O <=> Precursor Z + Diphosphate (R11372, EC 4.6.1.17). Catalysed by cyclic pyranopterin monophosphate synthase: moaC (CO657_09150).
3) Precursor Z => Molybdopterin. Precursor Z + 2 Thiocarboxy-[sulfur-carrier protein] <=> Molybdopterin + 2 Sulfur-carrier protein (R09395, EC 2.8.1.12). Catalysed by molybdopterin synthase catalytic subunit: CO657_05735.
4) Molybdopterin => Adenylated molybdopterin. ATP + Molybdopterin <=> Diphosphate + Adenylated molybdopterin (R09726, EC 2.7.7.75). Catalysed by molybdopterin adenylyltransferase: moaB (CO657_02690).
5) Adenylated molybdopterin => Molybdoenzyme molybdenum cofactor. Adenylated molybdopterin + Molybdate <=> Molybdoenzyme molybdenum cofactor + AMP + H2O (R09735, EC 2.10.1.1). Catalysed by molybdopterin molybdotransferase: CO657_09155.

Further reactions
  GTP => 2,5-Diamino-6-(5-phospho-D-ribosylamino)pyrimidin-4(3H)-one. GTP + 4 H2O <=> Formate + 2,5-Diamino-6-(5-phospho-D-ribosylamino)pyrimidin-4(3H)-one + 2 Orthophosphate (R00425, EC 3.5.4.25). Catalysed by 3,4-dihydroxy 2-butanone 4-phosphate synthase / GTP cyclohydrolase II: ribB (CO657_03080).
  7,8-Dihydroneopterin 3'-triphosphate => 6-Pyruvoyltetrahydropterin. 7,8-Dihydroneopterin 3'-triphosphate <=> 6-Pyruvoyltetrahydropterin + Triphosphate (R04286, EC 4.2.3.12). Catalysed by 6-pyruvoyltetrahydropterin/6-carboxytetrahydropterin synthase: queD.
  7,8-Dihydroneopterin => 7,8-Dihydroxanthopterin. 7,8-Dihydroneopterin + Oxygen <=> 7,8-Dihydroxanthopterin + Formate + Glycolaldehyde (R11037, EC 1.13.11.81). Catalysed by 7,8-dihydroneopterin aldolase/epimerase/oxygenase: folB.
  7,8-Dihydroneopterin <=> 7,8-Dihydromonapterin (R11073, EC 5.1.99.8). Catalysed by 7,8-dihydroneopterin aldolase/epimerase/oxygenase: folB.
  Dihydrofolate <=> Folate. Dihydrofolate + NAD+ <=> Folate + NADH + H+ (R02235, EC 1.5.1.3). Catalysed by dihydrofolate reductase: CO657_12875.
  Folate => Tetrahydrofolate. Tetrahydrofolate + 2 NAD+ <=> Folate + 2 NADH + 2 H+ (R00937, EC 1.5.1.3). Catalysed by dihydrofolate reductase: CO657_12875.
  Tetrahydrofolate <=> THF-L-glutamate. ATP + Tetrahydrofolate + L-Glutamate <=> ADP + Orthophosphate + THF-L-glutamate (R00942, EC 6.3.2.17). Catalysed by dihydrofolate synthase / folylpolyglutamate synthase: CO657_20345.
  Folate => Tetrahydrofolate. Tetrahydrofolate + 2 NADP+ <=> Folate + 2 NADPH + 2 H+ (R00940, EC 1.5.1.3). Catalysed by dihydrofolate reductase: CO657_12875.
  Dihydrofolate <=> Folate. Dihydrofolate + NADP+ <=> Folate + NADPH + H+ (R02236, EC 1.5.1.3). Catalysed by dihydrofolate reductase: CO657_12875.
  Tetrahydrobiopterin => 4a-Hydroxytetrahydrobiopterin. L-Phenylalanine + Tetrahydrobiopterin + Oxygen <=> L-Tyrosine + 4a-Hydroxytetrahydrobiopterin (R07211, EC 1.14.16.1). Catalysed by phenylalanine-4-hydroxylase: CO657_07070.
  4a-Hydroxytetrahydrobiopterin => Dihydrobiopterin. 4a-Hydroxytetrahydrobiopterin <=> Dihydrobiopterin + H2O (R04734, EC 4.2.1.96). Catalysed by 4a-hydroxytetrahydrobiopterin dehydratase: CO657_19080.
  7,8-Dihydrobiopterin => Tetrahydrobiopterin. Tetrahydrobiopterin + NADP+ <=> 7,8-Dihydrobiopterin + NADPH + H+ (R11765, EC 1.5.1.3). Catalysed by dihydrofolate reductase: CO657_12875.
  Molybdoenzyme molybdenum cofactor => Guanylyl molybdenum cofactor. Molybdoenzyme molybdenum cofactor + GTP <=> Guanylyl molybdenum cofactor + Diphosphate (R11581, EC 2.7.7.77). Catalysed by molybdenum cofactor guanylyltransferase: mobA (CO657_10260).
  Molybdoenzyme molybdenum cofactor => Cytidylyl molybdenum cofactor. Molybdoenzyme molybdenum cofactor + CTP <=> Cytidylyl molybdenum cofactor + Diphosphate (R11582, EC 2.7.7.76). Catalysed by molybdenum cofactor cytidylyltransferase: CO657_35895, CO657_23045, CO657_27915.
  Chorismate => 4-Amino-4-deoxychorismate. Chorismate + L-Glutamine <=> 4-Amino-4-deoxychorismate + L-Glutamate (R01716, EC 2.6.1.85). Catalysed by para-aminobenzoate synthetase component I: CO657_16965.
  4-Amino-4-deoxychorismate => 4-Aminobenzoate. 4-Amino-4-deoxychorismate <=> 4-Aminobenzoate + Pyruvate (R05553, EC 4.1.3.38). Catalysed by 4-amino-4-deoxychorismate lyase: CO657_16970.
  THF-polyglutamate <=> THF-polyglutamate. ATP + THF-polyglutamate(n) + L-Glutamate <=> ADP + Orthophosphate + THF-polyglutamate(n+1) (R04241, EC 6.3.2.17). Catalysed by dihydrofolate synthase / folylpolyglutamate synthase: CO657_20345.

The pathway described above: Folate biosynthesis - Rhizobium acidisoli
KEGG pathway rad00790
Class: Metabolism > Metabolism of cofactors and vitamins

Modules complete in this genome
  Tetrahydrofolate biosynthesis, GTP => THF (M00126)
  Molybdenum cofactor biosynthesis, GTP => molybdenum cofactor (M00880)
  PreQ1 biosynthesis, GTP => 7-Aminomethyl-7-deazaguanine (M00988)
